Organism: Oryza sativa ssp. indica
Source: MapMan bin assignment (PLAZA 5.0)

Genes assigned to this bin (1):
- OsR498G0409226600.01

MapMan bin: Solute transport > carrier-mediated transport > maltose transporter (MEX)
Identifier: 24.2.14
Parent bin: Solute transport > carrier-mediated transport
